EMBL GEMs Erwinia teleogrylli SCU B244: Pyruvate metabolism
Organism: Erwinia teleogrylli SCU B244
13 reactions and 29 genes.
The model file names no subsystems; reactions are grouped by the subsystem or pathway that their identifiers have in BiGG, VMH, KEGG or MetaCyc, so a group may be only a fragment of its pathway.

1. Acetate kinase, EC 2.7.2.15
   Acetate + ATP <=> Acetyl phosphate + ADP  (cytosol)
   Genes: WP_058912075.1 or WP_058912761.1

2. Phosphotransacetylase, EC 2.3.1.8
   Acetyl-CoA + Phosphate <=> Acetyl phosphate + CoA  (cytosol)
   Genes: WP_058912760.1 or WP_058913287.1

3. Acetyl-CoA synthetase, EC 6.2.1.1
   Acetate + ATP + CoA => Acetyl-CoA + AMP + Diphosphate  (cytosol)
   Genes: WP_058912455.1

4. Acetaldehyde dehydrogenase (acetylating), EC 1.2.1.10
   Acetaldehyde + CoA + NAD+ <=> Acetyl-CoA + H+ + NADH  (cytosol)
   Genes: WP_058910115.1

5. Aldose reductase (acetol)
   Acetol + H+ + NADPH => (S)-Propane-1,2-diol + NADP+  (cytosol)
   Genes: WP_058911296.1

6. (S)-Malate:(acceptor) oxidoreductase, EC 1.1.5.4
   FAD + L-Malate => FADH2 + Oxaloacetate  (cytosol)
   Genes: WP_058911071.1

7. Oxaloacetate decarboxylase, EC 4.1.1.3
   H+ + Oxaloacetate => CO2 + Pyruvate  (cytosol)
   Genes: WP_058912076.1 or (WP_058912190.1 and WP_058912191.1 and WP_058912375.1)

8. D-lactate dehydrogenase, EC 1.1.1.28
   D-Lactate + NAD+ <=> H+ + NADH + Pyruvate  (cytosol)
   Genes: WP_058910227.1 or WP_058913846.1

9. Pyruvate formate lyase, EC 2.3.1.54
   CoA + Pyruvate => Acetyl-CoA + Formate  (cytosol)
   Genes: WP_058913189.1 or (WP_058913093.1 and WP_058913094.1) or (WP_058913093.1 and WP_058913189.1) or (WP_058913653.1 and WP_058913654.1) or (WP_058913093.1 and WP_058913094.1 and WP_058913189.1)

10. Pyruvate flavodoxin oxidoreductase, EC 1.2.7.-, 1.2.7.1
   CoA + H+ + Pyruvate + Flavodoxin (oxidized) - obsolete => Acetyl-CoA + CO2 + Flavodoxin (reduced) - obsolete  (cytosol)
   Genes: (WP_058910230.1 and WP_058911679.1) or (WP_058910230.1 and WP_058911981.1) or (WP_058910426.1 and WP_058911978.1) or (WP_058910426.1 and WP_058912551.1)

11. Pyruvate synthase
   CoA + 2 Flavodoxin semi oxidized + Pyruvate => Acetyl-CoA + CO2 + 2 Flavodoxin reduced + H+  (cytosol)
   Genes: (WP_058910230.1 and WP_058911679.1) or (WP_058910230.1 and WP_058911981.1)

12. Alcohol dehydrogenase  reverse rxn  acetaldehyde   ethanol, EC 1.1.1.71
   Acetaldehyde + H+ + NADH => Ethanol + NAD+  (cytosol)
   Genes: WP_058910549.1 or WP_058911492.1

13. Alcohol dehydrogenase (ethanol), EC 1.1.1.71
   Ethanol + NAD+ <=> Acetaldehyde + H+ + NADH  (cytosol)
   Genes: WP_058910180.1 or WP_058910549.1 or WP_058910575.1 or WP_058911492.1

Genes: WP_058910115.1, WP_058912075.1, WP_058912761.1, WP_058912455.1, WP_058910549.1, WP_058911492.1, WP_058910180.1, WP_058910575.1, WP_058911296.1, WP_058911071.1, WP_058910227.1, WP_058913846.1, WP_058912076.1, WP_058912190.1, WP_058912191.1, WP_058912375.1, WP_058913189.1, WP_058913093.1, WP_058913094.1, WP_058913653.1, WP_058913654.1, WP_058910230.1, WP_058911679.1, WP_058911981.1, WP_058910426.1, WP_058911978.1, WP_058912551.1, WP_058912760.1, WP_058913287.1